L-leucine biosynthesis in Laccaria bicolor S238N-H82

Class: Amino-acid biosynthesis. Proteins placed by automatic annotation (unreviewed entries).

Sub-pathway: L-leucine from 3-methyl-2-oxobutanoate
Step 2 of 4: 3-isopropylmalate dehydratase (EC 4.2.1.33). Genes: LACBIDRAFT_292982 (B0CYV1)
  (2R,3S)-3-isopropylmalate = (2S)-2-isopropylmalate [RHEA:32287]
Step 3 of 4: 3-isopropylmalate dehydrogenase (EC 1.1.1.85). Genes: LACBIDRAFT_231016 (B0CXS4)
  (2R,3S)-3-isopropylmalate + NAD(+) = 4-methyl-2-oxopentanoate + CO2 + NADH [RHEA:32271]
